Glycolysis in Amycolatopsis acidicola

Class: Carbohydrate degradation. Proteins placed by automatic annotation (unreviewed entries).

Sub-pathway: D-glyceraldehyde 3-phosphate and glycerone phosphate from D-glucose
Step 2 of 4: glucose-6-phosphate isomerase (EC 5.3.1.9). Genes: pgi (FPZ12_017520, A0A5N0V5H4)
  alpha-D-glucose 6-phosphate = beta-D-fructose 6-phosphate [RHEA:11816]
Step 3 of 4: diphosphate--fructose-6-phosphate 1-phosphotransferase (EC 2.7.1.90). Genes: pfp (FPZ12_022780, A0A5N0UZ92)
  beta-D-fructose 6-phosphate + diphosphate = beta-D-fructose 1,6-bisphosphate + phosphate + H(+) [RHEA:13613]
Step 3 of 4: 6-phosphofructokinase (EC 2.7.1.11). Genes: pfkA (FPZ12_003700, A0A5N0VII5)
  beta-D-fructose 6-phosphate + ATP = beta-D-fructose 1,6-bisphosphate + ADP + H(+) [RHEA:16109]
Step 4 of 4: fructose-bisphosphate aldolase (EC 4.1.2.13). Genes: fbaA (FPZ12_014905, A0A5N0V942), FPZ12_003625 (A0A5N0VKL7)
  beta-D-fructose 1,6-bisphosphate = D-glyceraldehyde 3-phosphate + dihydroxyacetone phosphate [RHEA:14729]

Sub-pathway: D-glyceraldehyde 3-phosphate from glycerone phosphate
Step 1 of 1: triose-phosphate isomerase (EC 5.3.1.1). Genes: tpiA (FPZ12_017480, A0A5N0V5I0)
  D-glyceraldehyde 3-phosphate = dihydroxyacetone phosphate [RHEA:18585]

Sub-pathway: pyruvate from D-glyceraldehyde 3-phosphate
Step 2 of 5: phosphoglycerate kinase (EC 2.7.2.3). Genes: pgk (FPZ12_017475, A0A5N0V774)
  (2R)-3-phosphoglycerate + ATP = (2R)-3-phospho-glyceroyl phosphate + ADP [RHEA:14801]
Step 3 of 5: phosphoglycerate mutase (2,3-diphosphoglycerate-dependent) (EC 5.4.2.11); phosphoglycerate mutase (2,3-diphosphoglycerate-independent) (EC 5.4.2.12). Genes: gpmA (FPZ12_006375, A0A5N0VEZ2)
  (2R)-2-phosphoglycerate = (2R)-3-phosphoglycerate [RHEA:15901]
Step 4 of 5: phosphopyruvate hydratase (EC 4.2.1.11). Genes: eno (FPZ12_025940, A0A5N0UZK8)
  (2R)-2-phosphoglycerate = phosphoenolpyruvate + H2O [RHEA:10164]
Step 5 of 5: pyruvate kinase (EC 2.7.1.40). Genes: pyk (FPZ12_022760, A0A5N0V1M7)
  pyruvate + ATP = phosphoenolpyruvate + ADP + H(+) [RHEA:18157]
